L-methionine biosynthesis via de novo pathway in Anabaena cylindrica PCC 7122

Class: Amino-acid biosynthesis. Proteins placed by automatic annotation (unreviewed entries).

Sub-pathway: L-homoserine from L-aspartate
Step 1 of 3: aspartate kinase (EC 2.7.2.4). Genes: Anacy_3140 (K9ZJN6)
  L-aspartate + ATP = 4-phospho-L-aspartate + ADP [RHEA:23776]
Step 2 of 3: aspartate-semialdehyde dehydrogenase (EC 1.2.1.11). Genes: asd (Anacy_5577, K9ZNV7)
  L-aspartate 4-semialdehyde + phosphate + NADP(+) = 4-phospho-L-aspartate + NADPH + H(+) [RHEA:24284]
Step 3 of 3: homoserine dehydrogenase (EC 1.1.1.3). Genes: Anacy_2368 (K9ZF36)
  L-homoserine + NADP(+) = L-aspartate 4-semialdehyde + NADPH + H(+) [RHEA:15761]

Sub-pathway: L-methionine from L-homocysteine (MetH route)
Step 1 of 1: methionine synthase (EC 2.1.1.13). Genes: Anacy_2683 (K9ZIF4)
  (6S)-5-methyl-5,6,7,8-tetrahydrofolate + L-homocysteine = (6S)-5,6,7,8-tetrahydrofolate + L-methionine [RHEA:11172]
